Organism: Roseicella aquatilis. Proteins placed by automatic annotation (unreviewed entries).

Sub-pathway: isopentenyl diphosphate from 1-deoxy-D-xylulose 5-phosphate
Step 1 of 6: 1-deoxy-D-xylulose-5-phosphate reductoisomerase (EC 1.1.1.267). Genes: dxr (EXY23_22235, A0A4V2WJL7)
  2-C-methyl-D-erythritol 4-phosphate + NADP(+) = 1-deoxy-D-xylulose 5-phosphate + NADPH + H(+) [RHEA:13717]
Step 3 of 6: 4-(cytidine 5'-diphospho)-2-C-methyl-D-erythritol kinase (EC 2.7.1.148). Genes: ispE (EXY23_12190, A0A4R4DKH0)
  4-CDP-2-C-methyl-D-erythritol + ATP = 4-CDP-2-C-methyl-D-erythritol 2-phosphate + ADP + H(+) [RHEA:18437]
Step 4 of 6: 2-C-methyl-D-erythritol 2,4-cyclodiphosphate synthase (EC 4.6.1.12); 2-C-methyl-D-erythritol 4-phosphate cytidylyltransferase (EC 2.7.7.60). Genes: ispDF (EXY23_01305, A0A4R4DUR8)
  4-CDP-2-C-methyl-D-erythritol 2-phosphate = 2-C-methyl-D-erythritol 2,4-cyclic diphosphate + CMP [RHEA:23864]
  2-C-methyl-D-erythritol 4-phosphate + CTP + H(+) = 4-CDP-2-C-methyl-D-erythritol + diphosphate [RHEA:13429]
Step 5 of 6: (E)-4-hydroxy-3-methylbut-2-enyl-diphosphate synthase (flavodoxin) (EC 1.17.7.3). Genes: ispG (EXY23_25050, A0A4R4D644)
  (2E)-4-hydroxy-3-methylbut-2-enyl diphosphate + oxidized [flavodoxin] + H2O + 2 H(+) = 2-C-methyl-D-erythritol 2,4-cyclic diphosphate + reduced [flavodoxin] [RHEA:43604]
Step 6 of 6: 4-hydroxy-3-methylbut-2-enyl diphosphate reductase (EC 1.17.7.4). Genes: ispH (EXY23_07305, A0A4R4DST6), ispH (EXY23_08480, A0A4R4DUN7)
  dimethylallyl diphosphate + 2 oxidized [2Fe-2S]-[ferredoxin] + H2O = (2E)-4-hydroxy-3-methylbut-2-enyl diphosphate + 2 reduced [2Fe-2S]-[ferredoxin] + 2 H(+) [RHEA:24825]
  isopentenyl diphosphate + 2 oxidized [2Fe-2S]-[ferredoxin] + H2O = (2E)-4-hydroxy-3-methylbut-2-enyl diphosphate + 2 reduced [2Fe-2S]-[ferredoxin] + 2 H(+) [RHEA:24488]

Pathway: isopentenyl diphosphate biosynthesis via DXP pathway (isoprenoid biosynthesis) in Roseicella aquatilis.
